Organism: Triticum aestivum
Source: MapMan bin assignment (PLAZA 5.0)

Nicotinate N-methyltransferase (3):
LOC123129086, LOC123139980, LOC123146255

MapMan bin: Coenzyme metabolism > NAD/NADP biosynthesis > NAD homeostasis
Identifier: 7.9.6
Parent bin: Coenzyme metabolism > NAD/NADP biosynthesis
Child terms with annotated genes: Coenzyme metabolism > NAD/NADP biosynthesis > NAD homeostasis > nicotinate N-methyltransferase (3)
